Nitrate reduction (assimilation) in Fusarium tjaetaba

Class: Nitrogen metabolism. Proteins placed by automatic annotation (unreviewed entries).

Member: nitrite reductase [NAD(P)H] (EC 1.7.1.4); nitrite reductase (NADH) (EC 1.7.1.15). Genes: FTJAE_4276 (A0A8H5RWF0)
  NH4(+) + 3 NAD(+) + 2 H2O = nitrite + 3 NADH + 5 H(+) [RHEA:24628]
  NH4(+) + 3 NADP(+) + 2 H2O = nitrite + 3 NADPH + 5 H(+) [RHEA:24632]
